Protein glycosylation in Trichodelitschia bisporula

Class: Protein modification. Proteins placed by automatic annotation (unreviewed entries).

Member: UDP-N-acetylglucosamine--dolichyl-phosphate N-acetylglucosaminephosphotransferase (EC 2.7.8.15). Genes: EJ06DRAFT_260136 (A0A6G1HIH2)
  a di-trans,poly-cis-dolichyl phosphate + UDP-N-acetyl-alpha-D-glucosamine = an N-acetyl-alpha-D-glucosaminyl-diphospho-di-trans,poly-cis-dolichol + UMP [RHEA:13289]
Member: dolichyldiphosphatase (EC 3.6.1.43). Genes: EJ06DRAFT_544807 (A0A6G1HMK0)
  a di-trans,poly-cis-dolichyl diphosphate + H2O = a di-trans,poly-cis-dolichyl phosphate + phosphate + H(+) [RHEA:14385]
Member: dolichyl-phosphate-mannose--protein mannosyltransferase (EC 2.4.1.109). Genes: EJ06DRAFT_166651 (A0A6G1HMT3), EJ06DRAFT_544643 (A0A6G1HNE2)
  a di-trans,poly-cis-dolichyl beta-D-mannosyl phosphate + L-seryl-[protein] = 3-O-(alpha-D-mannosyl)-L-seryl-[protein] + a di-trans,poly-cis-dolichyl phosphate + H(+) [RHEA:17377]
  a di-trans,poly-cis-dolichyl beta-D-mannosyl phosphate + L-threonyl-[protein] = 3-O-(alpha-D-mannosyl)-L-threonyl-[protein] + a di-trans,poly-cis-dolichyl phosphate + H(+) [RHEA:53396]
Member: dolichyl-phosphate beta-D-mannosyltransferase (EC 2.4.1.83). Genes: EJ06DRAFT_550285 (A0A6G1HQL6)
  a di-trans,poly-cis-dolichyl phosphate + GDP-alpha-D-mannose = a di-trans,poly-cis-dolichyl beta-D-mannosyl phosphate + GDP [RHEA:21184]
Member: dolichyl-diphosphooligosaccharide--protein glycotransferase (EC 2.4.99.18). Genes: EJ06DRAFT_515058 (A0A6G1HP87)
  a di-trans,poly-cis-dolichyl diphosphooligosaccharide + L-asparaginyl-[protein] = N(4)-(oligosaccharide-(1->4)-N-acetyl-beta-D-glucosaminyl-(1->4)-N-acetyl-beta-D-glucosaminyl)-L-asparaginyl-[protein] + a di-trans,poly-cis-dolichyl diphosphate + H(+) [RHEA:22980]
Member: GDP-Man:Man2GlcNAc2-PP-dolichol alpha-1,6-mannosyltransferase (EC 2.4.1.257); GDP-Man:Man1GlcNAc2-PP-dolichol alpha-1,3-mannosyltransferase (EC 2.4.1.132). Genes: EJ06DRAFT_501345 (A0A6G1HIE1)
  an alpha-D-Man-(1->3)-beta-D-Man-(1->4)-beta-D-GlcNAc-(1->4)-alpha-D-GlcNAc-diphospho-di-trans,poly-cis-dolichol + GDP-alpha-D-mannose = an alpha-D-Man-(1->3)-[alpha-D-Man-(1->6)]-beta-D-Man-(1->4)-beta-D-GlcNAc-(1->4)-alpha-D-GlcNAc-diphospho-di-trans,poly-cis-dolichol + GDP + H(+) [RHEA:29519]
  a beta-D-Man-(1->4)-beta-D-GlcNAc-(1->4)-alpha-D-GlcNAc-diphospho-di-trans,poly-cis-dolichol + GDP-alpha-D-mannose = an alpha-D-Man-(1->3)-beta-D-Man-(1->4)-beta-D-GlcNAc-(1->4)-alpha-D-GlcNAc-diphospho-di-trans,poly-cis-dolichol + GDP + H(+) [RHEA:29515]
Member: GDP-Man:Man3GlcNAc2-PP-dolichol alpha-1,2-mannosyltransferase (EC 2.4.1.131). Genes: EJ06DRAFT_531369 (A0A6G1HT22)
  an alpha-D-Man-(1->3)-[alpha-D-Man-(1->6)]-beta-D-Man-(1->4)-beta-D-GlcNAc-(1->4)-alpha-D-GlcNAc-diphospho-di-trans,poly-cis-dolichol + 2 GDP-alpha-D-mannose = an alpha-D-Man-(1->2)-alpha-D-Man-(1->2)-alpha-D-Man-(1->3)-[alpha-D-Man-(1->6)]-beta-D-Man-(1->4)-beta-D-GlcNAc-(1->4)-alpha-D-GlcNAc-diphospho-di-trans,poly-cis-dolichol + 2 GDP + 2 H(+) [RHEA:29523]
Member: dolichyl-P-Man:Man5GlcNAc2-PP-dolichol alpha-1,3-mannosyltransferase (EC 2.4.1.258). Genes: EJ06DRAFT_499659 (A0A6G1HL47)
  an alpha-D-Man-(1->2)-alpha-D-Man-(1->2)-alpha-D-Man-(1->3)-[alpha-D-Man-(1->6)]-beta-D-Man-(1->4)-beta-D-GlcNAc-(1->4)-alpha-D-GlcNAc-diphospho-di-trans,poly-cis-dolichol + a di-trans,poly-cis-dolichyl beta-D-mannosyl phosphate = an alpha-D-Man-(1->2)-alpha-D-Man-(1->2)-alpha-D-Man-(1->3)-[alpha-D-Man-(1->3)-alpha-D-Man-(1->6)]-beta-D-Man-(1->4)-beta-D-GlcNAc-(1->4)-alpha-D-GlcNAc-diphospho-di-trans,poly-cis-dolichol + a di-trans,poly-cis-dolichyl phosphate + H(+) [RHEA:29527]
Member: dolichyl-P-Man:Man7GlcNAc2-PP-dolichol alpha-1,6-mannosyltransferase (EC 2.4.1.260). Genes: EJ06DRAFT_527474 (A0A6G1I6X7)
  an alpha-D-Man-(1->2)-alpha-D-Man-(1->2)-alpha-D-Man-(1->3)-[alpha-D-Man-(1->2)-alpha-D-Man-(1->3)-alpha-D-Man-(1->6)]-beta-D-Man-(1->4)-beta-D-GlcNAc-(1->4)-alpha-D-GlcNAc-diphospho-di-trans,poly-cis-dolichol + a di-trans,poly-cis-dolichyl beta-D-mannosyl phosphate = an alpha-D-Man-(1->2)-alpha-D-Man-(1->2)-alpha-D-Man-(1->3)-[alpha-D-Man-(1->2)-alpha-D-Man-(1->3)-[alpha-D-Man-(1->6)]-alpha-D-Man-(1->6)]-beta-D-Man-(1->4)-beta-D-GlcNAc-(1->4)-alpha-D-GlcNAc-diphospho-di-trans,poly-cis-dolichol + a di-trans,poly-cis-dolichyl phosphate + H(+) [RHEA:29535]
Member: dolichyl-P-Glc:Glc2Man9GlcNAc2-PP-dolichol alpha-1,2-glucosyltransferase (EC 2.4.1.256). Genes: EJ06DRAFT_531286 (A0A6G1HSE4)
  an alpha-D-Glc-(1->3)-alpha-D-Glc-(1->3)-alpha-D-Man-(1->2)-alpha-D-Man-(1->2)-alpha-D-Man-(1->3)-[alpha-D-Man-(1->2)-alpha-D-Man-(1->3)-[alpha-D-Man-(1->2)-alpha-D-Man-(1->6)]-alpha-D-Man-(1->6)]-beta-D-Man-(1->4)-beta-D-GlcNAc-(1->4)-alpha-D-GlcNAc-diphospho-di-trans,poly-cis-dolichol + a di-trans,poly-cis-dolichyl beta-D-glucosyl phosphate = a alpha-D-Glc-(1->2)-alpha-D-Glc-(1->3)-alpha-D-Glc-(1->3)-alpha-D-Man-(1->2)-alpha-D-Man-(1->2)-alpha-D-Man-(1->3)-[alpha-D-Man-(1->2)-alpha-D-Man-(1->3)-[alpha-D-Man-(1->2)-alpha-D-Man-(1->6)]-alpha-D-Man-(1->6)]-beta-D-Man-(1->4)-beta-D-GlcNAc-(1->4)-alpha-D-GlcNAc-diphospho-di-trans,poly-cis-dolichol + a di-trans,poly-cis-dolichyl phosphate + H(+) [RHEA:29543]
Member: dolichyl-P-Glc:Glc1Man9GlcNAc2-PP-dolichol alpha-1,3-glucosyltransferase (EC 2.4.1.265). Genes: EJ06DRAFT_509654 (A0A6G1HYG0)
  an alpha-D-Glc-(1->3)-alpha-D-Man-(1->2)-alpha-D-Man-(1->2)-alpha-D-Man-(1->3)-[alpha-D-Man-(1->2)-alpha-D-Man-(1->3)-[alpha-D-Man-(1->2)-alpha-D-Man-(1->6)]-alpha-D-Man-(1->6)]-beta-D-Man-(1->4)-beta-D-GlcNAc-(1->4)-alpha-D-GlcNAc-diphospho-di-trans,poly-cis-dolichol + a di-trans,poly-cis-dolichyl beta-D-glucosyl phosphate = an alpha-D-Glc-(1->3)-alpha-D-Glc-(1->3)-alpha-D-Man-(1->2)-alpha-D-Man-(1->2)-alpha-D-Man-(1->3)-[alpha-D-Man-(1->2)-alpha-D-Man-(1->3)-[alpha-D-Man-(1->2)-alpha-D-Man-(1->6)]-alpha-D-Man-(1->6)]-beta-D-Man-(1->4)-beta-D-GlcNAc-(1->4)-alpha-D-GlcNAc-diphospho-di-trans,poly-cis-dolichol + a di-trans,poly-cis-dolichyl phosphate + H(+) [RHEA:31307]
Member: ditrans,polycis-polyprenyl diphosphate synthase [(2E,6E)-farnesyl diphosphate specific] (EC 2.5.1.87). Genes: EJ06DRAFT_481900 (A0A6G1HN67)
  n isopentenyl diphosphate + (2E,6E)-farnesyl diphosphate = a di-trans,poly-cis-polyprenyl diphosphate + n diphosphate [RHEA:53008]
Member: dolichyl-phosphate-mannose--protein mannosyltransferase (EC 2.4.1.109). Genes: EJ06DRAFT_494254 (A0A6G1HX35)
  a di-trans,poly-cis-dolichyl beta-D-mannosyl phosphate + L-threonyl-[protein] = 3-O-(alpha-D-mannosyl)-L-threonyl-[protein] + a di-trans,poly-cis-dolichyl phosphate + H(+) [RHEA:53396]
  a di-trans,poly-cis-dolichyl beta-D-mannosyl phosphate + L-seryl-[protein] = 3-O-(alpha-D-mannosyl)-L-seryl-[protein] + a di-trans,poly-cis-dolichyl phosphate + H(+) [RHEA:17377]
Member: mannosyl-oligosaccharide 1,2-alpha-mannosidase (EC 3.2.1.113). Genes: EJ06DRAFT_527056 (A0A6G1I5N5)
  N(4)-(alpha-D-Man-(1->2)-alpha-D-Man-(1->2)-alpha-D-Man-(1->3)-[alpha-D-Man-(1->2)-alpha-D-Man-(1->3)-[alpha-D-Man-(1->2)-alpha-D-Man-(1->6)]-alpha-D-Man-(1->6)]-beta-D-Man-(1->4)-beta-D-GlcNAc-(1->4)-beta-D-GlcNAc)-L-asparaginyl-[protein] (N-glucan mannose isomer 9A1,2,3B1,2,3) + 4 H2O = N(4)-(alpha-D-Man-(1->3)-[alpha-D-Man-(1->3)-[alpha-D-Man-(1->6)]-alpha-D-Man-(1->6)]-beta-D-Man-(1->4)-beta-D-GlcNAc-(1->4)-beta-D-GlcNAc)-L-asparaginyl-[protein] (N-glucan mannose isomer 5A1,2) + 4 beta-D-mannose [RHEA:56008]
  N(4)-(alpha-D-Man-(1->2)-alpha-D-Man-(1->2)-alpha-D-Man-(1->3)-[alpha-D-Man-(1->3)-[alpha-D-Man-(1->2)-alpha-D-Man-(1->6)]-alpha-D-Man-(1->6)]-beta-D-Man-(1->4)-beta-D-GlcNAc-(1->4)-beta-D-GlcNAc)-L-asparaginyl-[protein] (N-glucan mannose isomer 8A1,2,3B1,3) + 3 H2O = N(4)-(alpha-D-Man-(1->3)-[alpha-D-Man-(1->3)-[alpha-D-Man-(1->6)]-alpha-D-Man-(1->6)]-beta-D-Man-(1->4)-beta-D-GlcNAc-(1->4)-beta-D-GlcNAc)-L-asparaginyl-[protein] (N-glucan mannose isomer 5A1,2) + 3 beta-D-mannose [RHEA:56028]
Member: mannosyl-oligosaccharide 1,2-alpha-mannosidase (EC 3.2.1.113). Genes: EJ06DRAFT_484719 (A0A6G1HI64), EJ06DRAFT_580516 (A0A6G1I213), EJ06DRAFT_469054 (A0A6G1I9Y9)
  N(4)-(alpha-D-Man-(1->2)-alpha-D-Man-(1->2)-alpha-D-Man-(1->3)-[alpha-D-Man-(1->3)-[alpha-D-Man-(1->2)-alpha-D-Man-(1->6)]-alpha-D-Man-(1->6)]-beta-D-Man-(1->4)-beta-D-GlcNAc-(1->4)-beta-D-GlcNAc)-L-asparaginyl-[protein] (N-glucan mannose isomer 8A1,2,3B1,3) + 3 H2O = N(4)-(alpha-D-Man-(1->3)-[alpha-D-Man-(1->3)-[alpha-D-Man-(1->6)]-alpha-D-Man-(1->6)]-beta-D-Man-(1->4)-beta-D-GlcNAc-(1->4)-beta-D-GlcNAc)-L-asparaginyl-[protein] (N-glucan mannose isomer 5A1,2) + 3 beta-D-mannose [RHEA:56028]
  N(4)-(alpha-D-Man-(1->2)-alpha-D-Man-(1->2)-alpha-D-Man-(1->3)-[alpha-D-Man-(1->2)-alpha-D-Man-(1->3)-[alpha-D-Man-(1->2)-alpha-D-Man-(1->6)]-alpha-D-Man-(1->6)]-beta-D-Man-(1->4)-beta-D-GlcNAc-(1->4)-beta-D-GlcNAc)-L-asparaginyl-[protein] (N-glucan mannose isomer 9A1,2,3B1,2,3) + 4 H2O = N(4)-(alpha-D-Man-(1->3)-[alpha-D-Man-(1->3)-[alpha-D-Man-(1->6)]-alpha-D-Man-(1->6)]-beta-D-Man-(1->4)-beta-D-GlcNAc-(1->4)-beta-D-GlcNAc)-L-asparaginyl-[protein] (N-glucan mannose isomer 5A1,2) + 4 beta-D-mannose [RHEA:56008]
Member: polyprenal reductase (EC 1.3.1.94). Genes: EJ06DRAFT_504866 (A0A6G1I6G9)
  a di-trans,poly-cis-dolichal + NADP(+) = a di-trans,poly-cis-polyprenal + NADPH + H(+) [RHEA:80727]
Other members. Genes: EJ06DRAFT_484067 (A0A6G1HJZ3), EJ06DRAFT_583851 (A0A6G1HQ32), EJ06DRAFT_511242 (A0A6G1HVE7), EJ06DRAFT_582330 (A0A6G1HWW5), EJ06DRAFT_493179 (A0A6G1HY35), EJ06DRAFT_542477 (A0A6G1I1Q9), EJ06DRAFT_506988 (A0A6G1I2D9), EJ06DRAFT_547880 (A0A6G1I2V5), EJ06DRAFT_574492 (A0A6G1I2Y0), EJ06DRAFT_472969 (A0A6G1I3C8), EJ06DRAFT_527530 (A0A6G1I747), EJ06DRAFT_485501 (A0A6G1I9P9), EJ06DRAFT_525890 (A0A6G1IAP9)
